Organism: Arabidopsis lyrata
Source: AlyrataCyc enzyme list, placed on PMN pathways by enzyme name (computationally predicted pathway/genome database)

Reaction steps:
1. a jasmonate + L-leucine + ATP => a jasmonoyl-L-leucine + AMP + diphosphate (EC 6.3)
   enzyme: jasmonoyl-leucine synthetase, encoded by AL6G49500
2. a jasmonate + L-valine + ATP => a jasmonoyl-L-valine + AMP + diphosphate (EC 6.3)
   enzyme: jasmonoyl-valine synthetase, encoded by AL6G49500
3. a jasmonate + L-isoleucine + ATP => a jasmonoyl-L-isoleucine + AMP + diphosphate (EC 6.3)
   enzyme: jasmonyl-isoleucine synthetase, encoded by AL6G49500
   follows step 1
4. a jasmonate + L-glutamine + ATP => a jasmonoyl-glutamine + AMP + diphosphate (EC 6.3)
   no enzyme is linked to this step in the database
   follows step 1, 2

Genes (1): AL6G49500

The pathway described above is: jasmonoyl-amino acid conjugates biosynthesis II

Identifier: PWY-6233
Synonyms: jasmonate-amino acid conjugates biosynthesis; JA-amino acid conjugates biosynthesis; jasmonic acid-amino acid conjugates biosynthesis; jasmonoyl-amino acid biosynthesis; jasmonyl-amino acid conjugates biosynthesis
Pathway class: Jasmonate Biosynthesis
Linked pathways: a jasmonate -> jasmonic acid biosynthesis; (-)-jasmonate -> jasmonic acid biosynthesis
Evidence in the reference record: computational

Summary (from the reference record of this pathway):
Jasmonates an important class of compounds related to jasmonic acid, are found throughout the plant kingdom as well as in fungi [PMID 17513307]. These compounds may participate in a number of biological processes including resistance to herbivores and some pathogens, protection against ozone, senescence, and reproductive development (reviewed in [PMID 19025383, 17513307]). Many different jasmonate precursors and jasmonate derivatives have biological activity, including jasmonyl (JA)-amino acid conjugates. Different species may have a different array of JA-amino acid conjugates, and the biological activity of each compound may differ between species. For example, jasmonyl-isoleucine (JA-Ile) has been shown to have biological activity in a number of different plants, including Arabidopsis thaliana [PMID 15258265, 18247047], Nicotiana attenuata[PMID 17273867, 17085687], Achyranthes bidentata [PMID 18812165], barley [PMID 9315685], tomato [PMID 18458331], rice [PMID 9013895] and others. In Arabidopsis thaliana, JA-Ile promotes the interaction between COI1 (an F-box) protein and the JAZ1 repressor protein. In this manner, JA-Ile is believed to help destabilize the JAZ1 repressor and thereby promote JA-responsive transcription [PMID 17637677]. COI1 and JAZ homologs have been found in other plants, such as tomato, where they also bind in a JA-Ile-dependent manner, [PMID 18458331], indicating that JA-Ile might have a similar function in other plant species. Additional studies in Arabidopsis thaliana suggest that the specific isomeric forms of the same jasmonate can have very different biological effects [PMID 19349968]. Interestingly, in Polygonum longisetum, a weed commonly found in Japan, a treatment of 100 uM JA-Ile fails to stimulate the normal JA-responsive emissions of volatile sesquiterpenes indicating that even JA-Ile may not be similarly effective in all plants. Other differences in biological activity have been observed across species for many other conjugates including JA-ACC, JA-leucine, and JA-valine. In N.attenuata, jasmonate signaling is an important part of the response to herbivory [PMID 17513307]. The level of JA as well as JA-Ile, JA-Leu, JA-Val, and JA-Gln all rise in response to wounding and treatment with oral secretions from the herbivorous tobacco hornworm. On the other hand, JA-Trp, JA-Met, and JA-ACC have not been detected in this species [PMID 17513307]. JA-Ile is involved in herbivore resistance [PMID 17085687], but JA-Val and JA-Leu do not appear to stimulate herbivore defense responses [PMID 18065562]. It is unclear whether these are storage forms of JA or catabolic intermediates. Another important phytohormone, indole-3-acetic acid (IAA), can be conjugated with several amino acids, as shown in the indole-3-acetate inactivation VIII pathway for Arabidopsis thaliana. Some of these compounds, such as IAA-aspartate are targeted for further breakdown ([PMID 9733548], (see indole-3-acetate inactivation IV), while others, such as, IAA-alanine may serve as storage forms. A family of amido hydrolases can release free, active IAA from some of these "storage" IAA conjugates [PMID 7792259, 10072397]. But, to date, no JA-amido hydrolases (that can release free JA from the amino acid conjugates) have been identified in plants. However, this enzymatic activity has been detected in the fungus, Botryodiplodia theobromae [PMID 9141491]. Further work will be required to determine the metabolic and functional fate of the "inactive" JA-amino acid conjugates identified in N. attenuata. Reduced levels of JAR4 and JAR6 transcripts lead to lower levels of JA-Ile, JA-Leu, and JA-Val, suggesting that the in vivo synthesis of these compounds requires these enzymes. JA-Gln levels are not affected in these mutants, indicating that at least one other enzyme capable of generating jasmonyl-amino acid conjugates exists in this species [PMID 17273867, 17085687].
